Organism: Caenorhabditis latens. Proteins placed by automatic annotation (unreviewed entries).

Member: glutamate synthase (NADH) (EC 1.4.1.14). Genes: FL83_01386 (A0A261CSK0)
  2 L-glutamate + NAD(+) = L-glutamine + 2-oxoglutarate + NADH + H(+) [RHEA:13753]

Pathway: nitrogen metabolism (energy metabolism) in Caenorhabditis latens.
